Organism: Phyllostachys edulis
Source: MapMan bin assignment (PLAZA 5.0)

Genes assigned to this bin (6):
PH02Gene09283, PH02Gene29430, PH02Gene19716, PH02Gene18044, PH02Gene30313, PH02Gene42077

MapMan bin: Secondary metabolism > terpenoids > carotenoid biosynthesis > carotenes > phytoene synthase (PSY)
Identifier: 9.1.6.1.1
Parent bin: Secondary metabolism > terpenoids > carotenoid biosynthesis > carotenes
